A KEGG organism pathway
Organism: Acinetobacter defluvii (Prokaryotes > Bacteria > other Gammaproteobacteria > Acinetobacter)
Projected from a reference pathway through KEGG orthologs, so not all of it need apply to this organism.

Genes
- dnaQ (DJ533_12985): DNA polymerase III subunit epsilon [K14159; EC 3.1.26.4, 2.7.7.7]
- dnaE (DJ533_12290): DNA polymerase III subunit alpha [K02337; EC 2.7.7.7]
- DJ533_10205: DNA polymerase III subunit gamma/tau [K02343; EC 2.7.7.7]
- DJ533_11525: DNA polymerase III subunit delta' [K02341; EC 2.7.7.7]
- holA (DJ533_15645): DNA polymerase III subunit delta [K02340; EC 2.7.7.7]
- DJ533_04135: DNA polymerase III subunit chi [K02339; EC 2.7.7.7]
- DJ533_02515: DNA polymerase III subunit beta [K02338; EC 2.7.7.7]
- dnaB (DJ533_07295): replicative DNA helicase [K02314; EC 5.6.2.3]
- DJ533_06610: toprim domain-containing protein [K02316; EC 2.7.7.101]
- ssb (DJ533_03640): single-stranded DNA-binding protein [K03111]
- rnhB (DJ533_07965): ribonuclease HII [K03470; EC 3.1.26.4]
- polA (DJ533_16005): DNA polymerase I [K02335; EC 2.7.7.7]
- ligA (DJ533_14900): NAD-dependent DNA ligase LigA [K01972; EC 6.5.1.2]

Name of this pathway: DNA replication - Acinetobacter defluvii
KEGG pathway adv03030
Class: Genetic Information Processing > Replication and repair
